Cofactor and Prosthetic Group Biosynthesis in Enterococcus haemoperoxidus ATCC BAA 382
Subsystem of EMBL GEMs Enterococcus haemoperoxidus ATCC BAA 382, a genome-scale metabolic model of Enterococcus haemoperoxidus ATCC BAA 382. It holds 86 reactions and 71 genes.
The model file names no subsystems; reactions are grouped by the subsystem or pathway that their identifiers have in BiGG, VMH, KEGG or MetaCyc, so a group may be only a fragment of its pathway.

reaction | equation | compartment | EC | gene rule | PMID
ACPS1: Acyl-carrier protein synthase | Apoprotein + CoA => Acyl carrier protein + H+ + Adenosine 3',5'-bisphosphate | cytosol | 2.7.8.7 | WP_010762591.1 | -
ADCL: 4-aminobenzoate synthase | 4-amino-4-deoxychorismate => 4-Aminobenzoate + H+ + Pyruvate | cytosol | 4.1.3.38 | WP_010760388.1 | -
DHPS2: Dihydropteroate synthase | 4-Aminobenzoate + 6-hydroxymethyl-dihydropterin pyrophosphate => Dihydropteroate + Diphosphate | cytosol | 2.5.1.15 | WP_010763055.1 | -
DHFS: Dihydrofolate synthase | ATP + Dihydropteroate + L-Glutamate => ADP + 7,8-Dihydrofolate + H+ + Phosphate | cytosol | 6.3.2.17 | WP_010760369.1 or WP_010763055.1 | -
DHFR: Dihydrofolate reductase | 7,8-Dihydrofolate + H+ + NADPH <=> NADP+ + 5,6,7,8-Tetrahydrofolate | cytosol | 1.5.1.3 | WP_010761388.1 | -
DXPS: 1-deoxy-D-xylulose 5-phosphate synthase | Glyceraldehyde 3-phosphate + H+ + Pyruvate => CO2 + 1-deoxy-D-xylulose 5-phosphate | cytosol | 2.2.1.7 | - | -
DXPRIi: 1-deoxy-D-xylulose reductoisomerase | 1-deoxy-D-xylulose 5-phosphate + H+ + NADPH => 2-C-methyl-D-erythritol 4-phosphate + NADP+ | cytosol | 1.1.1.267 | WP_010761223.1 | -
MEPCT: 2-C-methyl-D-erythritol 4-phosphate cytidylyltransferase | 2-C-methyl-D-erythritol 4-phosphate + CTP + H+ => 4-(cytidine 5'-diphospho)-2-C-methyl-D-erythritol + Diphosphate | cytosol | 2.7.7.60 | WP_010761993.1 | -
CDPMEK: 4-(cytidine 5'-diphospho)-2-C-methyl-D-erythritol kinase | 4-(cytidine 5'-diphospho)-2-C-methyl-D-erythritol + ATP => 2-phospho-4-(cytidine 5'-diphospho)-2-C-methyl-D-erythritol + ADP + H+ | cytosol | 2.7.1.148 | WP_010761982.1 | -
MECDPS: 2-C-methyl-D-erythritol 2,4-cyclodiphosphate synthase | 2-phospho-4-(cytidine 5'-diphospho)-2-C-methyl-D-erythritol => 2-C-methyl-D-erythritol 2,4-cyclodiphosphate + CMP | cytosol | 4.6.1.12 | WP_010761992.1 | -
MECDPDH2: 2C-methyl-D-erythritol 2,4 cyclodiphosphate dehydratase | 2-C-methyl-D-erythritol 2,4-cyclodiphosphate + NADH => 1-hydroxy-2-methyl-2-(E)-butenyl 4-diphosphate + H2O + NAD+ | cytosol | - | WP_010760398.1 | -
DMPPS: 1-hydroxy-2-methyl-2-(E)-butenyl 4-diphosphate reductase (dmpp) | H+ + 1-hydroxy-2-methyl-2-(E)-butenyl 4-diphosphate + NADH => Dimethylallyl diphosphate + H2O + NAD+ | cytosol | 1.17.1.2 | WP_010761383.1 or WP_010761421.1 | -
DMATT: Dimethylallyltranstransferase | Dimethylallyl diphosphate + Isopentenyl diphosphate => Geranyl diphosphate + Diphosphate | cytosol | 2.5.1.1 | WP_010762848.1 | -
GRTT: Geranyltranstransferase | Geranyl diphosphate + Isopentenyl diphosphate => Farnesyl diphosphate + Diphosphate | cytosol | 2.5.1.10 | WP_010762848.1 | -
OCTDPS: Octaprenyl pyrophosphate synthase | Farnesyl diphosphate + 5 Isopentenyl diphosphate => All-trans-Octaprenyl diphosphate + 5 Diphosphate | cytosol | 2.5.1.90 | - | -
DHNAOT: 1,4-dihydroxy-2-naphthoate octaprenyltransferase | 1,4-Dihydroxy-2-naphthoate + All-trans-Octaprenyl diphosphate => 2-Demethylmenaquinone 8 + CO2 + H+ + Diphosphate | cytosol | - | WP_010762196.1 | -
AMMQT8_2: S-adenosylmethione:2-demethylmenaquinone methyltransferase | 2-Demethylmenaquinone 8 + S-Adenosyl-L-methionine => S-Adenosyl-L-homocysteine + H+ + Menaquinone 8 | cytosol | - | WP_010762531.1 | -
IPDDI: Isopentenyl-diphosphate D-isomerase | Isopentenyl diphosphate <=> Dimethylallyl diphosphate | cytosol | 5.3.3.2 | WP_010762681.1 | -
IPDPS: 1-hydroxy-2-methyl-2-(E)-butenyl 4-diphosphate reductase (ipdp) | H+ + 1-hydroxy-2-methyl-2-(E)-butenyl 4-diphosphate + NADH => H2O + Isopentenyl diphosphate + NAD+ | cytosol | 1.17.1.2 | WP_010761383.1 or WP_010761421.1 | -
THZPSN: Thiazole phosphate synthesis | ATP + L-Cysteine + 1-deoxy-D-xylulose 5-phosphate + L-Tyrosine => 4-Methyl-5-(2-phosphoethyl)-thiazole + L-Alanine + AMP + CO2 + H+ + H2O + Diphosphate + 4-Hydroxy-benzyl alcohol | cytosol | - | WP_010760363.1 and WP_010763380.1 | -
TMPPP: Thiamine-phosphate diphosphorylase | 2-Methyl-4-amino-5-hydroxymethylpyrimidine diphosphate + 4-Methyl-5-(2-phosphoethyl)-thiazole + H+ => Diphosphate + Thiamin monophosphate | cytosol | 2.5.1.3 | - | -
TMPK: Thiamine-phosphate kinase | ATP + Thiamin monophosphate => ADP + Thiamine diphosphate | cytosol | 2.7.4.16 | - | -
ALATA_L2: Alanine transaminase | L-Alanine + Pyridoxal 5'-phosphate => Pyridoxamine 5'-phosphate + Pyruvate | cytosol | - | WP_010763352.1 | -
HYPOE: Hypothetical enyme | H2O + Pyridoxamine 5'-phosphate => Phosphate + Pyridoxamine | cytosol | 3.1.3.74 | WP_010760958.1 | -
PYAM5PO: Pyridoxamine 5'-phosphate oxidase | H2O + O2 + Pyridoxamine 5'-phosphate => Hydrogen peroxide + Ammonium + Pyridoxal 5'-phosphate | cytosol | 1.4.3.5 | - | -
ALATA_D2: D-alanine transaminase | D-Alanine + Pyridoxal 5'-phosphate => Pyridoxamine 5'-phosphate + Pyruvate | cytosol | - | WP_010763352.1 | -
PYDXPP: Pyridoxal 5-phosphate phosphatase | H2O + Pyridoxal 5'-phosphate => Phosphate + Pyridoxal | cytosol | 3.1.3.74 | WP_010760355.1 or WP_010760958.1 or WP_010761036.1 or WP_010761137.1 or WP_010761294.1 or WP_010761820.1 or WP_010762806.1 | -
PYDXK: Pyridoxal kinase | ATP + Pyridoxal => ADP + H+ + Pyridoxal 5'-phosphate | cytosol | 2.7.1.35 | - | -
AMMQLT8: S-adenosylmethione:2-demthylmenaquinole methyltransferase (menaquinone 8) | 2-Demethylmenaquinol 8 + S-Adenosyl-L-methionine => S-Adenosyl-L-homocysteine + H+ + Menaquinol 8 | cytosol | 2.1.1.163 | WP_010762531.1 | -
ASP1DC: Aspartate 1-decarboxylase | L-Aspartate + H+ => Beta-Alanine + CO2 | cytosol | 4.1.1.15 | WP_010760827.1 | -
CPMPS: Cyclic pyranopterin monophosphate synthase | GTP + H2O => Cyclic pyranopterin monophosphate + Diphosphate | cytosol | 4.1.99.18 | WP_010763132.1 and WP_010763133.1 | -
MPTS: Molybdopterin synthase | Cyclic pyranopterin monophosphate + Cu2+ + 2 MoaD Protein with thiocarboxylate => 5 H+ + 2 MoaD Protein with carboxylate + Molybdopterin | cytosol | - | - | -
MPTSS: Molybdopterin synthase sulfurylase | ATP + H+ + MoaD Protein with carboxylate => MoaD Protein with bound AMP + Diphosphate | cytosol | - | - | -
MOADSUx: MoaD sulfuration (nadh, assumed) | IscS with bound sulfur + MoaD Protein with bound AMP + NADH => AMP + IscS sulfur acceptor protein + MoaD Protein with thiocarboxylate + NAD+ | cytosol | - | - | -
ICYSDS: ISC Cysteine desulfuration | L-Cysteine + IscS sulfur acceptor protein => L-Alanine + IscS with bound sulfur | cytosol | - | WP_010760362.1 or WP_010762993.1 | -
MPTAT: Molybdopterin adenylyltransferase | ATP + H+ + Molybdopterin => Adenylated molybdopterin + Diphosphate | cytosol | 2.7.7.75 | WP_010763135.1 | -
BMOCOS: Bis-molybdenum cofactor synthase | Molybdenum cofactor + Adenylated molybdopterin => AMP + Bis-molybdenum cofactor + Cu2+ | cytosol | - | WP_010763131.1 | -
BMOGDS1: Bis-molybdopterin guanine dinucleotide synthase (single GDP) | Bis-molybdenum cofactor + GTP + H+ => Bis-molybdopterin mono-guanine dinucleotide + Diphosphate | cytosol | - | WP_010763334.1 | -
BMOGDS2: Bis-molybdopterin guanine dinucleotide synthase | Bis-molybdopterin mono-guanine dinucleotide + GTP + H+ => Bis-molybdopterin guanine dinucleotide + Diphosphate | cytosol | - | WP_010763334.1 | -
MOCOS: Molybdenum cofactor synthase | 2 H+ + Molybdate + Adenylated molybdopterin => AMP + Cu2+ + H2O + Molybdenum cofactor | cytosol | - | WP_010763131.1 | -
DHBSH: 2,3-dihydroxybenzoylserine hydrolase | 2,3-dihydroxybenzoylserine + H2O => 2,3-Dihydroxybenzoate + L-Serine | cytosol | - | - | -
DHBS: 2,3-dihydroxybenzoate adenylate synthase | 2,3-Dihydroxybenzoate + ATP + H+ => (2,3-Dihydroxybenzoyl)adenylate + Diphosphate | cytosol | 2.7.7.58 | WP_010762120.1 | -
ENTCS_1: Enterochelin synthase | 3 (2,3-Dihydroxybenzoyl)adenylate + 3 L-seryl-AMP => 6 AMP + Enterochelin + 6 H+ | cytosol | - | - | -
SERASr: (L-seryl)adenylate synthase | ATP + H+ + L-Serine <=> Diphosphate + L-seryl-AMP | cytosol | - | WP_081631811.1 | -
GTHOr: Glutathione oxidoreductase | Oxidized glutathione + H+ + NADPH <=> 2 Reduced glutathione + NADP+ | cytosol | 1.8.1.7 | WP_010762189.1 or WP_010762707.1 | -
GTPCI: GTP cyclohydrolase I | GTP + H2O => 2-Amino-4-hydroxy-6-(erythro-1,2,3-trihydroxypropyl)dihydropteridine triphosphate + Formate + H+ | cytosol | 3.5.4.16 | WP_010763053.1 | -
DNTPPA: Dihydroneopterin triphosphate pyrophosphatase | 2-Amino-4-hydroxy-6-(erythro-1,2,3-trihydroxypropyl)dihydropteridine triphosphate + H2O => Dihydroneopterin monophosphate + H+ + Diphosphate | cytosol | 3.6.1.67 | WP_010761286.1 or WP_010761424.1 or WP_010762783.1 | -
DNMPPA: Dihydroneopterin monophosphate dephosphorylase | Dihydroneopterin monophosphate + H2O => Dihydroneopterin + Phosphate | cytosol | 3.6.1.- | WP_010761424.1 or WP_010762783.1 | -
DHNPA2r: Dihydroneopterin aldolase reversible | Dihydroneopterin <=> 6-hydroxymethyl dihydropterin + Glycolaldehyde | cytosol | 4.1.2.25 | WP_010763051.1 | -
HPPK2: 6-hydroxymethyl-dihydropterin pyrophosphokinase | 6-hydroxymethyl dihydropterin + ATP => 6-hydroxymethyl-dihydropterin pyrophosphate + AMP + H+ | cytosol | 2.7.6.3 | - | -
GTPDPK: GTP diphosphokinase | ATP + GTP => AMP + Guanosine 3'-diphosphate 5'-triphosphate + H+ | cytosol | 2.7.6.5 | WP_010760724.1 or WP_010763047.1 | -
GDPTPDP: Guanosine 3'-diphosphate 5'-triphosphate 3'-diphosphatase | Guanosine 3'-diphosphate 5'-triphosphate + H2O => GTP + Diphosphate | cytosol | 3.1.7.2 | - | -
HMPK1: Hydroxymethylpyrimidine kinase (ATP) | 4-Amino-5-hydroxymethyl-2-methylpyrimidine + ATP => 4-Amino-2-methyl-5-phosphomethylpyrimidine + ADP + H+ | cytosol | 2.7.1.49 | WP_010761183.1 | -
PMPK: Phosphomethylpyrimidine kinase | 4-Amino-2-methyl-5-phosphomethylpyrimidine + ATP => 2-Methyl-4-amino-5-hydroxymethylpyrimidine diphosphate + ADP | cytosol | 2.7.4.7 | WP_010761183.1 | -
2MAHMP: 2-Methyl-4-amino-5-hydroxymethylpyrimidine diphosphatase | 2-Methyl-4-amino-5-hydroxymethylpyrimidine diphosphate + H2O => 4-Amino-2-methyl-5-phosphomethylpyrimidine + H+ + Phosphate | cytosol | - | WP_010760355.1 or WP_010761294.1 or WP_010761820.1 | -
ICHORS: Isochorismate synthase | Chorismate <=> Isochorismate | cytosol | 5.4.4.2 | WP_010762124.1 | -
NADDP: NAD diphosphatase | H2O + NAD+ => AMP + 2 H+ + NMN | cytosol | 3.6.1.9 | WP_010760632.1 | -
NMNAT: Nicotinamide-nucleotide adenylyltransferase | ATP + H+ + NMN => NAD+ + Diphosphate | cytosol | 2.7.7.18 | WP_010760460.1 | -
NADK: NAD kinase | ATP + NAD+ => ADP + H+ + NADP+ | cytosol | 2.7.1.23 | WP_010760725.1 | -
NADS1: NAD synthase (nh3) | ATP + Deamino-NAD+ + Ammonium => AMP + H+ + NAD+ + Diphosphate | cytosol | 6.3.1.5 | WP_010763279.1 | -
NNAM: Nicotinamidase | H2O + Nicotinamide => Nicotinate + Ammonium | cytosol | 3.5.1.19 | WP_010760705.1 or WP_010761856.1 | -
PNTK: Pantothenate kinase | ATP + (R)-Pantothenate => D-4'-Phosphopantothenate + ADP + H+ | cytosol | 2.7.1.33 | WP_010761736.1 | -
PPNCL2: Phosphopantothenate-cysteine ligase | D-4'-Phosphopantothenate + CTP + L-Cysteine => N-((R)-4-Phosphopantothenoyl)-L-cysteine + CMP + H+ + Diphosphate | cytosol | 6.3.2.5 | WP_010763229.1 or WP_034682632.1 | -
PPCDC: Phosphopantothenoylcysteine decarboxylase | N-((R)-4-Phosphopantothenoyl)-L-cysteine + H+ => CO2 + Pantetheine 4'-phosphate | cytosol | 4.1.1.36 | WP_010763229.1 or WP_034682632.1 | -
PTPATi: Pantetheine-phosphate adenylyltransferase | ATP + H+ + Pantetheine 4'-phosphate => Dephospho-CoA + Diphosphate | cytosol | 2.7.7.3 | WP_010761155.1 | -
DPCOAK: Dephospho-CoA kinase | ATP + Dephospho-CoA => ADP + CoA + H+ | cytosol | 2.7.1.24 | WP_010761063.1 | -
RBFK: Riboflavin kinase | ATP + Riboflavin => ADP + FMN + H+ | cytosol | 2.7.1.26 | WP_010760370.1 or WP_010761001.1 | -
FMNAT: FMN adenylyltransferase | ATP + FMN + H+ => FAD + Diphosphate | cytosol | 2.7.7.2 | WP_010761001.1 | -
FMNRx: FMN reductase | FMN + H+ + NADH => Reduced FMN + NAD+ | cytosol | 1.5.1.42 | WP_010761447.1 or WP_010762438.1 | -
FMNRx2: FMN reductase | FMN + H+ + NADPH => Reduced FMN + NADP+ | cytosol | 1.5.1.39 | WP_010761447.1 | -
RNMK: Ribosylnicotinamide kinase | ATP + N Ribosylnicotinamide C11H15N2O5 => ADP + H+ + NMN | cytosol | 2.7.1.22 | WP_010763239.1 | -
SUCBZS: O-succinylbenzoate-CoA synthase | 2-Succinyl-6-hydroxy-2,4-cyclohexadiene-1-carboxylate => H2O + O-Succinylbenzoate | cytosol | 4.2.1.113 | WP_010762121.1 | -
SUCBZL: O-succinylbenzoate-CoA ligase | ATP + CoA + O-Succinylbenzoate => AMP + Diphosphate + O-Succinylbenzoyl-CoA | cytosol | 6.2.1.26 | WP_010762125.1 | -
NPHS: Naphthoate synthase | O-Succinylbenzoyl-CoA => CoA + 1,4-Dihydroxy-2-naphthoate | cytosol | 4.1.3.36 | WP_010762126.1 | -
CPPPGO: Coproporphyrinogen oxidase (O2 required) | Coproporphyrinogen III + 2 H+ + O2 => 2 CO2 + 2 H2O + Protoporphyrinogen IX | cytosol | 1.3.3.3 | WP_010761006.1 | -
PPPGO: Protoporphyrinogen oxidase (aerobic) | 1.5 O2 + Protoporphyrinogen IX => 3 H2O + Protoporphyrin | cytosol | 1.3.3.4 | WP_010763350.1 | -
FCLT: Ferrochelatase | Fe2+ + Protoporphyrin => 2 H+ + Protoheme | cytosol | 4.99.1.1 | WP_010763365.1 | -
G1SAT: Glutamate-1-semialdehyde aminotransferase | L-Glutamate 1-semialdehyde <=> 5-Amino-4-oxopentanoate | cytosol | 5.4.3.8 | - | -
PPBNGS: Porphobilinogen synthase | 2 5-Amino-4-oxopentanoate => H+ + 2 H2O + Porphobilinogen | cytosol | 4.2.1.24 | - | -
HMBS: Hydroxymethylbilane synthase | H2O + 4 Porphobilinogen => Hydroxymethylbilane + 4 Ammonium | cytosol | 4.3.1.8 | WP_010762779.1 | -
UPP3S: Uroporphyrinogen-III synthase | Hydroxymethylbilane => H2O + Uroporphyrinogen III | cytosol | 4.2.1.75 | - | -
UPPDC1: Uroporphyrinogen decarboxylase (uroporphyrinogen III) | 4 H+ + Uroporphyrinogen III => 4 CO2 + Coproporphyrinogen III | cytosol | 4.1.1.37 | - | -
GLUTRR: Glutamyl-tRNA reductase | L-Glutamyl-tRNA(Glu) + H+ + NADPH => L-Glutamate 1-semialdehyde + NADP+ + TRNA (Glu) | cytosol | 1.2.1.70 | - | -
GLUTRS: Glutamyl-tRNA synthetase | ATP + L-Glutamate + TRNA (Glu) => AMP + L-Glutamyl-tRNA(Glu) + Diphosphate | cytosol | 6.1.1.24 | WP_010761991.1 | -
PDXPP: Pyridoxine 5-phosphate phosphatase | H2O + Pyridoxine 5'-phosphate => Phosphate + Pyridoxine | cytosol | 3.1.3.74 | WP_010760958.1 or WP_010761036.1 or WP_010761137.1 or WP_010761294.1 or WP_010761820.1 | -
PYDXNK: Pyridoxine kinase | ATP + Pyridoxine => ADP + H+ + Pyridoxine 5'-phosphate | cytosol | 2.7.1.35 | - | -